MapMan bin: Protein biosynthesis > ribosome biogenesis > small ribosomal subunit (SSU) > SSU proteome > component RPS19
Species: Zostera marina
Database: MapMan bin assignment (PLAZA 5.0)
Identifier: 17.1.3.1.21
Parent bin: Protein biosynthesis > ribosome biogenesis > small ribosomal subunit (SSU) > SSU proteome

Genes assigned to this bin (2):
- Zosma03g29820
- Zosma05g05720
